Cobalamine/B12 biosynthesis in Aestuariispira ectoiniformans SWCN16

Genome GCF_025136295.1 (Alphaproteobacteria); 21 of 24 orthologous groups present.

- CysG, Uroporphyrinogen-III C-methyltransferase (COG0007; EC 2.1.1.107): IF205_RS00570 (WP_259781341.1, 268 aa), IF205_RS07415 (WP_259782651.1, 470 aa)
  uroporphyrinogen III + 2 S-adenosyl-L-methionine = precorrin-2 + 2 S-adenosyl-L-homocysteine + H(+)
- CobF, Precorrin-2 methylase (COG2243; EC 2.1.1.130): IF205_RS00525 (WP_259781333.1, 239 aa)
  precorrin-2 + S-adenosyl-L-methionine = precorrin-3A + S-adenosyl-L-homocysteine + H(+)
- CobJ, Precorrin-3B methylase (COG1010; EC 2.1.1.131): IF205_RS00530 (WP_259781334.1, 599 aa)
  precorrin-3B + S-adenosyl-L-methionine = precorrin-4 + S-adenosyl-L-homocysteine + 3 H(+)
- CobM, Precorrin-4 methylase (COG2875; EC 2.1.1.133;EC 2.1.1.271): IF205_RS00535 (WP_259781335.1, 250 aa)
  precorrin-4 + S-adenosyl-L-methionine = precorrin-5 + S-adenosyl-L-homocysteine; Co-precorrin-4 + S-adenosyl-L-methionine = Co-precorrin-5A + S-adenosyl-L-homocysteine + H(+)
- CobK, Precorrin-6x reductase (COG2099; EC 1.3.1.54): IF205_RS00580 (WP_259781343.1, 255 aa)
  precorrin-6B + NADP(+) = precorrin-6A + NADPH + 2 H(+)
- CobL, Precorrin-6B methylase 1 (COG2241; EC 2.1.1.132): IF205_RS00515 (WP_259781331.1, 406 aa)
  precorrin-6B + 2 S-adenosyl-L-methionine = precorrin-8X + 2 S-adenosyl-L-homocysteine + CO2 + 3 H(+)
- CobL, Precorrin-6B methylase 2 (COG2242; EC 2.1.1.132): IF205_RS00515 (WP_259781331.1, 406 aa)
  precorrin-6B + 2 S-adenosyl-L-methionine = precorrin-8X + 2 S-adenosyl-L-homocysteine + CO2 + 3 H(+)
- CobH, Precorrin-8X methylmutase CbiC/CobH (COG2082; EC 5.4.99.61): IF205_RS00510 (WP_259781330.1, 215 aa)
  precorrin-8X + 3 H(+) = hydrogenobyrinate
- CobB, Cobyrinic acid a,c-diamide synthase (COG1797; EC 6.3.5.9;EC6.3.5.11): IF205_RS00565 (WP_259783331.1, 442 aa)
  hydrogenobyrinate + 2 L-glutamine + 2 ATP + 2 H2O = hydrogenobyrinate a,c-diamide + 2 L-glutamate + 2 ADP + 2 phosphate + 2 H(+); cob(II)yrinate + 2 L-glutamine + 2 ATP + 2 H2O = cob(II)yrinate a,c diamide + 2 L-glutamate + 2 ADP + 2 phosphate + 2 H(+)
- CobN, Cobalamin biosynthesis protein CobN, Mg-chelatase (COG1429; EC 6.6.1.2): IF205_RS01790 (WP_259781575.1, 1253 aa)
  hydrogenobyrinate a,c-diamide + Co(2+) + ATP + H2O = cob(II)yrinate a,c diamide + ADP + phosphate + 5 H(+)
- CobT2, Cobalamin biosynthesis cobaltochelatase CobT subunit (COG4547; EC 6.6.1.2): IF205_RS03900 (WP_259781986.1, 639 aa)
  hydrogenobyrinate a,c-diamide + Co(2+) + ATP + H2O = cob(II)yrinate a,c diamide + ADP + phosphate + 5 H(+)
- BtuR, ATP:corrinoid adenosyltransferase (COG2109; EC 2.5.1.17): IF205_RS01515 (WP_259781521.1, 207 aa)
  (1) 2 cob(II)alamin + reduced [electron-transfer flavoprotein] + 2 ATP = 2 adenosylcob(III)alamin + 2 triphosphate + oxidized [electron-transfer flavoprotein] + 3 H(+). (2) 2 cob(II)yrinate a,c diamide + reduced [electron-transfer flavoprotein] + 2 ATP = 2 adenosylcob(III)yrinate a,c-diamide + 2 triphosphate + oxidized [electron-transfer flavoprotein] + 3 H(+)
- PduO, Cob(II)alamin adenosyltransferase (COG2096; EC 2.5.1.17): IF205_RS01220 (WP_259781466.1, 187 aa)
  (1) 2 cob(II)alamin + reduced [electron-transfer flavoprotein] + 2 ATP = 2 adenosylcob(III)alamin + 2 triphosphate + oxidized [electron-transfer flavoprotein] + 3 H(+). (2) 2 cob(II)yrinate a,c diamide + reduced [electron-transfer flavoprotein] + 2 ATP = 2 adenosylcob(III)yrinate a,c-diamide + 2 triphosphate + oxidized [electron-transfer flavoprotein] + 3 H(+)
- CobQ, Cobyric acid synthase (COG1492; EC 6.3.5.10): IF205_RS01505 (WP_259781519.1, 491 aa)
  adenosylcob(III)yrinate a,c-diamide + 4 L-glutamine + 4 ATP + 4 H2O = adenosylcob(III)yrate + 4 L-glutamate + 4 ADP + 4 phosphate + 4 H(+)
- CbiB, Cobalamin biosynthesis protein CobD/CbiB (COG1270; EC 6.3.1.10): IF205_RS01500 (WP_259781518.1, 338 aa)
  (1) (R)-1-aminopropan-2-yl phosphate + adenosylcob(III)yrate + ATP = adenosylcob(III)inamide phosphate + ADP + phosphate + H(+). (2) (R)-1-aminopropan-2-ol + adenosylcob(III)yrate + ATP = adenosylcob(III)inamide + ADP + phosphate + H(+)
- CobU, Adenosyl cobinamide kinase/adenosyl cobinamide phosphate guanylyltransferase (COG2087; EC 2.7.7.62;EC 2.7.1.156): IF205_RS00480 (WP_259781325.1, 176 aa)
  adenosylcob(III)inamide phosphate + GTP + H(+) = adenosylcob(III)inamide-GDP + diphosphate; (1) adenosylcob(III)inamide + GTP = adenosylcob(III)inamide phosphate + GDP + H(+). (2) adenosylcob(III)inamide + ATP = adenosylcob(III)inamide phosphate + ADP + H(+)
- CobS, Cobalamin synthase CobS (adenosylcobinamide-GDP ribazoletransferase) (COG0368; EC 2.7.8.26): IF205_RS00465 (WP_259781321.1, 273 aa)
  (1) alpha-ribazole + adenosylcob(III)inamide-GDP = adenosylcob(III)alamin + GMP + H(+). (2) alpha-ribazole 5'-phosphate + adenosylcob(III)inamide-GDP = adenosylcob(III)alamin 5'-phosphate + GMP + H(+)
- SirB, Sirohydrochlorin ferrochelatase (COG2138; EC 4.99.1.3): IF205_RS00500 (WP_311195722.1, 377 aa)
  (1) Co-sirohydrochlorin + 2 H(+) = sirohydrochlorin + Co(2+). (2) Co-precorrin-2 + 3 H(+) = precorrin-2 + Co(2+)
- CbiG, Cobalt-precorrin 5A hydrolase (COG2073; EC 3.7.1.12): IF205_RS00530 (WP_259781334.1, 599 aa)
  Co-precorrin-5A + H2O = Co-precorrin-5B + acetaldehyde + H(+)
- CbiD, Cobalt-precorrin-5B methyltransferase (COG1903; EC 2.1.1.195): IF205_RS00575 (WP_259781342.1, 359 aa)
  Co-precorrin-5B + S-adenosyl-L-methionine = Co-precorrin-6A + S-adenosyl-L-homocysteine
- CobT, NaMN:DMB phosphoribosyltransferase (COG2038; EC 2.4.2.21): IF205_RS00460 (WP_259781320.1, 340 aa)
  5,6-dimethylbenzimidazole + nicotinate beta-D-ribonucleotide = alpha-ribazole 5'-phosphate + nicotinate + H(+)
Not found in this genome: CobY (COG2266), CbiK (COG4822), CbiZ (COG1865)
